ORGLA06G0019100 targets (part 5 of 8)
Oryza glaberrima, PlantRegMap

Genes with the motif in their promoter, continued:
EPlOGLG00000013975, EPlOGLG00000019166, ORGLA10G0101800, EPlOGLG00000002326, ORGLA11G0088600, EPlOGLG00000020531, EPlOGLG00000033945, EPlOGLG00000001867, EPlOGLG00000034495, EPlOGLG00000004984, ORGLA10G0156300, ORGLA02G0280200, EPlOGLG00000038207, ORGLA01G0025200, ORGLA04G0230700, ORGLA02G0289800, EPlOGLG00000034465, ORGLA03G0190100, EPlOGLG00000040975, ORGLA03G0302800, ORGLA12G0124600, EPlOGLG00000002283, EPlOGLG00000014342, EPlOGLG00000005527, ORGLA01G0022600,
EPlOGLG00000019306, EPlOGLG00000038546, EPlOGLG00000028257, ORGLA09G0014300, ORGLA11G0090000, EPlOGLG00000030790, ORGLA02G0284300, ORGLA04G0083100, EPlOGLG00000013138, ORGLA01G0412900, EPlOGLG00000001900, ORGLA03G0161100, ORGLA03G0086800, ORGLA10G0105000, EPlOGLG00000023048, EPlOGLG00000021759, ORGLA09G0031200, EPlOGLG00000024432, ORGLA07G0157500, ORGLA07G0106900, EPlOGLG00000018569, EPlOGLG00000012533, EPlOGLG00000017719, EPlOGLG00000003117, ORGLA01G0021800,
EPlOGLG00000018850, ORGLA07G0029800, ORGLA10G0036800, EPlOGLG00000014033, EPlOGLG00000017041, EPlOGLG00000033951, EPlOGLG00000032222, ORGLA06G0203100, ORGLA08G0157800, EPlOGLG00000013089, ORGLA07G0001800, EPlOGLG00000038212, EPlOGLG00000021857, EPlOGLG00000003427, EPlOGLG00000011411, ORGLA02G0097100, ORGLA12G0029500, ORGLA04G0049100, ORGLA05G0159200, EPlOGLG00000013040, EPlOGLG00000014484, ORGLA06G0063600, EPlOGLG00000031457, EPlOGLG00000003881, EPlOGLG00000000003,
ORGLA01G0033800, EPlOGLG00000010125, ORGLA04G0270800, EPlOGLG00000039865, ORGLA11G0141700, ORGLA06G0197300, EPlOGLG00000037638, EPlOGLG00000034379, ORGLA07G0251000, ORGLA08G0035800, ORGLA06G0130100, EPlOGLG00000034264, EPlOGLG00000028195, EPlOGLG00000021237, ORGLA03G0338900, ORGLA06G0080700, ORGLA01G0395400, EPlOGLG00000005942, ORGLA07G0246800, EPlOGLG00000015717, ORGLA06G0069900, EPlOGLG00000005575, EPlOGLG00000003611, EPlOGLG00000041143, EPlOGLG00000018589,
ORGLA09G0083000, EPlOGLG00000021420, ORGLA01G0304300, EPlOGLG00000033642, ORGLA04G0219700, ORGLA03G0021600, ORGLA05G0217500, EPlOGLG00000017355, ORGLA07G0013300, EPlOGLG00000031415, ORGLA03G0345700, ORGLA01G0393500, ORGLA10G0014700, ORGLA11G0120900, ORGLA03G0125500, ORGLA01G0184400, EPlOGLG00000033199, ORGLA12G0019600, EPlOGLG00000037353, ORGLA07G0044200, ORGLA05G0203000, ORGLA08G0142300, ORGLA08G0043400, EPlOGLG00000015469, ORGLA01G0290300,
ORGLA11G0052300, ORGLA08G0215600, EPlOGLG00000002648, EPlOGLG00000014724, ORGLA03G0312900, EPlOGLG00000008128, EPlOGLG00000035746, EPlOGLG00000007911, ORGLA07G0136600, ORGLA06G0182500, ORGLA06G0195400, ORGLA02G0209000, ORGLA12G0079400, EPlOGLG00000034569, ORGLA03G0392100, ORGLA01G0213600, ORGLA10G0068200, EPlOGLG00000001963, ORGLA07G0187600, EPlOGLG00000017881, ORGLA01G0327800, ORGLA01G0336600, EPlOGLG00000001395, ORGLA05G0098100, ORGLA01G0364000,
ORGLA05G0172500, ORGLA10G0162000, ORGLA03G0351400, ORGLA05G0122600, ORGLA09G0068400, ORGLA03G0406400, ORGLA08G0237200, ORGLA03G0071900, ORGLA05G0225700, ORGLA06G0112300, ORGLA10G0073800, ORGLA01G0166600, ORGLA07G0029700, ORGLA07G0041500, ORGLA01G0194000, ORGLA07G0046700, ORGLA10G0050000, EPlOGLG00000001909, ORGLA01G0065400, EPlOGLG00000020608, EPlOGLG00000018794, EPlOGLG00000025247, EPlOGLG00000000103, ORGLA05G0131200, EPlOGLG00000007536,
EPlOGLG00000000947, EPlOGLG00000032484, ORGLA12G0130600, ORGLA01G0113300, ORGLA11G0181700, EPlOGLG00000016605, ORGLA12G0092900, ORGLA03G0172300, EPlOGLG00000031723, EPlOGLG00000003148, ORGLA06G0114300, EPlOGLG00000035348, ORGLA03G0384800, ORGLA08G0013100, EPlOGLG00000021293, ORGLA05G0159800, ORGLA08G0022000, EPlOGLG00000000008, ORGLA03G0213000, EPlOGLG00000019774, ORGLA08G0158700, ORGLA07G0148500, ORGLA02G0051300, ORGLA10G0110900, ORGLA08G0114500,
EPlOGLG00000001631, EPlOGLG00000041045, EPlOGLG00000022618, EPlOGLG00000029468, ORGLA09G0004600, EPlOGLG00000003036, EPlOGLG00000039372, EPlOGLG00000039511, EPlOGLG00000003832, ORGLA11G0050800, EPlOGLG00000041041, EPlOGLG00000034387, EPlOGLG00000014413, EPlOGLG00000005993, ORGLA08G0188200, ORGLA12G0034200, ORGLA08G0054100, ORGLA01G0309100, EPlOGLG00000018646, ORGLA06G0158500, EPlOGLG00000020083, EPlOGLG00000021786, EPlOGLG00000007369, ORGLA06G0000600, ORGLA10G0087900,
EPlOGLG00000036008, EPlOGLG00000034111, ORGLA02G0230100, ORGLA08G0176100, ORGLA07G0174300, EPlOGLG00000030097, EPlOGLG00000025617, ORGLA01G0069600, ORGLA07G0209600, EPlOGLG00000032989, EPlOGLG00000017428, EPlOGLG00000019619, ORGLA05G0214500, ORGLA09G0127000, ORGLA04G0042700, EPlOGLG00000022985, EPlOGLG00000007551, EPlOGLG00000010106, EPlOGLG00000019184, EPlOGLG00000037538, ORGLA05G0012300, ORGLA08G0181000, ORGLA04G0077500, ORGLA12G0159400, EPlOGLG00000031361,
EPlOGLG00000019667, ORGLA04G0068400, ORGLA12G0169900, ORGLA02G0077500, EPlOGLG00000033893, ORGLA01G0118700, EPlOGLG00000003573, ORGLA03G0116900, ORGLA11G0060100, EPlOGLG00000024182, EPlOGLG00000001975, ORGLA04G0080800, EPlOGLG00000023651, EPlOGLG00000040873, ORGLA01G0212300, ORGLA02G0146700, EPlOGLG00000036662, ORGLA08G0179200, EPlOGLG00000016412, EPlOGLG00000022815, EPlOGLG00000039961, ORGLA08G0060200, ORGLA01G0336800, EPlOGLG00000033935, ORGLA08G0080000,
ORGLA12G0158900, ORGLA11G0048300, ORGLA03G0400500, EPlOGLG00000031033, ORGLA05G0032600, EPlOGLG00000015663, ORGLA08G0193000, EPlOGLG00000011316, ORGLA07G0172300, ORGLA03G0030100, EPlOGLG00000037825, ORGLA09G0059000, EPlOGLG00000003414, EPlOGLG00000041013, ORGLA07G0117300, ORGLA01G0121100, ORGLA10G0149600, ORGLA09G0137500, EPlOGLG00000001947, ORGLA09G0111000, EPlOGLG00000001071, EPlOGLG00000010592, ORGLA05G0080900, ORGLA09G0115200, ORGLA12G0012800,
EPlOGLG00000015123, EPlOGLG00000031442, ORGLA03G0398500, ORGLA12G0091800, EPlOGLG00000001385, EPlOGLG00000033486, EPlOGLG00000009230, EPlOGLG00000007951, EPlOGLG00000033540, ORGLA09G0120500, ORGLA03G0118000, EPlOGLG00000031386, EPlOGLG00000012844, EPlOGLG00000034190, EPlOGLG00000020976, ORGLA05G0163700, EPlOGLG00000028880, ORGLA03G0016800, ORGLA12G0062900, EPlOGLG00000035651, ORGLA11G0056700, EPlOGLG00000000032, EPlOGLG00000008076, ORGLA09G0136300, EPlOGLG00000003174,
ORGLA06G0002100, ORGLA10G0017600, EPlOGLG00000019977, EPlOGLG00000022636, ORGLA03G0105200, EPlOGLG00000026331, EPlOGLG00000039527, ORGLA07G0046600, ORGLA01G0341900, ORGLA10G0116100, EPlOGLG00000008879, EPlOGLG00000025852, EPlOGLG00000040499, EPlOGLG00000030019, ORGLA09G0038700, EPlOGLG00000005875, EPlOGLG00000031455, EPlOGLG00000018472, ORGLA08G0169500, EPlOGLG00000013824, ORGLA09G0052900, EPlOGLG00000002035, EPlOGLG00000020637, EPlOGLG00000001878, ORGLA04G0120000,
ORGLA06G0203200, ORGLA09G0091400, ORGLA03G0159200, ORGLA06G0104000, EPlOGLG00000007924, EPlOGLG00000041057, ORGLA08G0181900, EPlOGLG00000033028, EPlOGLG00000034947, EPlOGLG00000001783, EPlOGLG00000004856, ORGLA09G0065100, EPlOGLG00000028014, EPlOGLG00000031217, ORGLA05G0171100, ORGLA01G0051300, ORGLA03G0016200, EPlOGLG00000035323, ORGLA08G0184500, ORGLA02G0315000, EPlOGLG00000020228, EPlOGLG00000034532, EPlOGLG00000004299, EPlOGLG00000023734, ORGLA07G0230500,
EPlOGLG00000034707, EPlOGLG00000009848, ORGLA06G0085900, EPlOGLG00000015478, ORGLA03G0318800, EPlOGLG00000022036, EPlOGLG00000022379, EPlOGLG00000008351, ORGLA02G0154200, EPlOGLG00000001811, EPlOGLG00000012724, EPlOGLG00000001505, ORGLA03G0300500, ORGLA03G0192000, ORGLA03G0078400, ORGLA01G0322200, EPlOGLG00000033579, ORGLA06G0190900, ORGLA01G0117700, EPlOGLG00000010643, ORGLA02G0115700, EPlOGLG00000017398, ORGLA06G0292900, ORGLA01G0170800, ORGLA09G0041300,
ORGLA02G0121300, ORGLA09G0166900, ORGLA06G0226400, ORGLA03G0072300, ORGLA04G0155600, EPlOGLG00000035193, matK, ORGLA08G0087600, ORGLA11G0162900, ORGLA08G0040100, ORGLA05G0107900, ORGLA02G0332300, ORGLA12G0007300, ORGLA11G0131500, EPlOGLG00000040322, ORGLA09G0157800, EPlOGLG00000026155, ORGLA10G0144800, EPlOGLG00000027118, ORGLA05G0171200, ORGLA01G0241300, ORGLA08G0036600, EPlOGLG00000018845, ORGLA06G0091800, ORGLA05G0014100,
ORGLA08G0105500, ORGLA10G0025600, ORGLA10G0118100, ORGLA03G0010500, ORGLA04G0086100, ORGLA09G0050300, ORGLA10G0029400, ORGLA02G0032000, EPlOGLG00000003599, ORGLA08G0144500, EPlOGLG00000040961, ORGLA06G0175200, EPlOGLG00000019377, EPlOGLG00000032154, EPlOGLG00000019401, EPlOGLG00000015675, ORGLA03G0178500, ORGLA09G0130900, ORGLA04G0036100, EPlOGLG00000031736, EPlOGLG00000029779, ORGLA11G0065300, ORGLA01G0337900, ORGLA03G0043700, EPlOGLG00000002489,
ORGLA03G0046600, ORGLA10G0136900, EPlOGLG00000017576, EPlOGLG00000011189, EPlOGLG00000034519, ORGLA01G0039800, EPlOGLG00000019953, EPlOGLG00000003680, ORGLA10G0073900, ORGLA01G0051500, EPlOGLG00000027055, EPlOGLG00000041056, ORGLA06G0142800, ORGLA01G0129500, EPlOGLG00000019669, EPlOGLG00000018463, ORGLA05G0080400, EPlOGLG00000005834, EPlOGLG00000029798, ORGLA04G0082300, EPlOGLG00000040343, ORGLA05G0072600, ORGLA01G0133900, ORGLA11G0004800, EPlOGLG00000024934,
ORGLA01G0101100, EPlOGLG00000031282, ORGLA04G0241200, EPlOGLG00000018633, EPlOGLG00000027335, ORGLA10G0037500, ORGLA03G0027800, ORGLA01G0253800, EPlOGLG00000012385, EPlOGLG00000003834, EPlOGLG00000013088, EPlOGLG00000003853, EPlOGLG00000030714, ORGLA01G0237700, ORGLA12G0037900, EPlOGLG00000003761, ORGLA04G0007500, ORGLA05G0161800, EPlOGLG00000034051, ORGLA01G0207800, ORGLA06G0173600, EPlOGLG00000026952, EPlOGLG00000010948, ORGLA09G0134900, EPlOGLG00000001832,
EPlOGLG00000020234, ORGLA06G0079600, ORGLA09G0183700, EPlOGLG00000019221, ORGLA03G0259300, EPlOGLG00000023287, EPlOGLG00000002270, ORGLA08G0141500, ORGLA07G0072500, EPlOGLG00000012395, EPlOGLG00000032056, EPlOGLG00000024865, EPlOGLG00000027570, EPlOGLG00000015198, EPlOGLG00000002230, EPlOGLG00000028586, ORGLA08G0031300, ORGLA12G0042500, ORGLA05G0001900, EPlOGLG00000010675, ORGLA05G0067000, EPlOGLG00000030996, ORGLA04G0174300, ORGLA05G0060000, ORGLA09G0141400,
EPlOGLG00000028399, ORGLA09G0123400, ORGLA03G0064900, ORGLA09G0062400, EPlOGLG00000023190, EPlOGLG00000019785, ORGLA12G0012400, EPlOGLG00000016459, ORGLA09G0030600, EPlOGLG00000019002, EPlOGLG00000011142, ORGLA04G0083600, EPlOGLG00000001936, EPlOGLG00000038238, ORGLA03G0164500, EPlOGLG00000018225, EPlOGLG00000038755, ORGLA03G0171000, ORGLA11G0130900, EPlOGLG00000030897, ORGLA07G0034900, ORGLA01G0336400, EPlOGLG00000013316, ORGLA03G0314200, EPlOGLG00000021556,
EPlOGLG00000028785, ORGLA02G0275200, ORGLA03G0060600, EPlOGLG00000034927, EPlOGLG00000021796, EPlOGLG00000018093, ORGLA05G0156900, EPlOGLG00000027230, EPlOGLG00000022065, ORGLA11G0086500, EPlOGLG00000010433, EPlOGLG00000018863, EPlOGLG00000018496, EPlOGLG00000034124, EPlOGLG00000016208, ORGLA04G0217900, EPlOGLG00000001994, EPlOGLG00000029581, ORGLA06G0041600, ORGLA12G0149600, ORGLA02G0324700, ORGLA01G0374600, ORGLA02G0329300, ORGLA11G0145900, ORGLA05G0143700,
EPlOGLG00000004879, EPlOGLG00000003267, EPlOGLG00000036059, ORGLA07G0065300, ORGLA03G0110900, ORGLA04G0172200, EPlOGLG00000031901, ORGLA01G0260300, ORGLA06G0113400, ORGLA02G0332200, EPlOGLG00000023799, ORGLA11G0101600, EPlOGLG00000031441, EPlOGLG00000003112, ORGLA08G0143000, EPlOGLG00000026630, ORGLA03G0015900, ORGLA04G0273900, ORGLA02G0303000, ORGLA04G0192600, ORGLA02G0144800, ORGLA05G0129600, ORGLA09G0170800, ORGLA03G0345100, ORGLA02G0133700,
ORGLA03G0174800, ORGLA09G0075800, ORGLA08G0221400, EPlOGLG00000013288, ORGLA05G0213500, ORGLA03G0014100, EPlOGLG00000001792, ORGLA03G0189900, EPlOGLG00000023686, ORGLA10G0060800, ORGLA04G0072400, EPlOGLG00000021362, EPlOGLG00000015364, ORGLA06G0172100, ORGLA12G0096300, ORGLA06G0182400, ORGLA02G0248600, EPlOGLG00000033453, ORGLA07G0112600, ORGLA03G0363300, ORGLA11G0175500, EPlOGLG00000013943, EPlOGLG00000018960, ORGLA01G0142400, petB,
EPlOGLG00000016036, EPlOGLG00000007404, ORGLA01G0248600, ORGLA01G0307700, ORGLA08G0151400, EPlOGLG00000019854, EPlOGLG00000040687, ORGLA09G0092400, ORGLA01G0358100, EPlOGLG00000017493, ORGLA12G0158800, ORGLA03G0417700, EPlOGLG00000032987, EPlOGLG00000012477, EPlOGLG00000031821, ORGLA12G0025900, EPlOGLG00000035006, ORGLA04G0021700, ORGLA10G0094800, ORGLA12G0140300, ORGLA02G0325600, EPlOGLG00000031741, EPlOGLG00000031345, EPlOGLG00000034064, EPlOGLG00000033814,
ORGLA06G0039400, ORGLA01G0348300, ORGLA05G0067200, ORGLA06G0177400, ORGLA09G0029100, ORGLA07G0058000, EPlOGLG00000033526, EPlOGLG00000017552, EPlOGLG00000039636, ORGLA03G0279100, ORGLA01G0159900, EPlOGLG00000035988, ORGLA08G0145800, EPlOGLG00000029260, ORGLA04G0278800, ORGLA03G0150800, ORGLA02G0145900, ORGLA04G0267700, ORGLA11G0103900, EPlOGLG00000008065, EPlOGLG00000036057, EPlOGLG00000004577, ORGLA03G0060400, EPlOGLG00000019722, EPlOGLG00000002284,
ORGLA03G0234100, EPlOGLG00000017002, EPlOGLG00000034738, EPlOGLG00000019971, EPlOGLG00000002776, ORGLA12G0071700, ORGLA01G0305200, ORGLA10G0009000, EPlOGLG00000013901, ORGLA06G0181200, ORGLA04G0038700, ORGLA03G0114900, EPlOGLG00000007269, EPlOGLG00000040534, EPlOGLG00000006201, EPlOGLG00000000804, EPlOGLG00000011383, ORGLA03G0390500, ORGLA07G0000700, ORGLA04G0222700, ORGLA09G0151800, ORGLA05G0140000, ORGLA01G0348500, EPlOGLG00000035982, EPlOGLG00000037350,
ORGLA08G0158000, ORGLA03G0110000, EPlOGLG00000020907, ORGLA06G0153800, ORGLA01G0317600, EPlOGLG00000024016, EPlOGLG00000032898, EPlOGLG00000003948, ORGLA09G0017600, ORGLA03G0283800, EPlOGLG00000019196, ORGLA09G0134400, ORGLA08G0023600, EPlOGLG00000013941, EPlOGLG00000024440, ORGLA10G0042900, ORGLA03G0121700, ORGLA01G0262500, ORGLA09G0088600, ORGLA03G0179400, EPlOGLG00000001804, ORGLA05G0178800, ORGLA07G0191900, ORGLA02G0189000, ORGLA12G0051900,
ORGLA01G0301200, EPlOGLG00000007538, EPlOGLG00000015842, ORGLA08G0183700, ORGLA12G0046800, ORGLA08G0183500, EPlOGLG00000035991, EPlOGLG00000041091, ORGLA08G0161800, EPlOGLG00000019629, ORGLA08G0083600, EPlOGLG00000018024, EPlOGLG00000019100, ORGLA06G0183400, ORGLA11G0188200, ORGLA11G0119300, ORGLA01G0064100, EPlOGLG00000021343, EPlOGLG00000008056, ORGLA01G0032800, ORGLA09G0088000, EPlOGLG00000004783, EPlOGLG00000031403, EPlOGLG00000017259, ORGLA04G0216800,
EPlOGLG00000013396, ORGLA12G0197400, EPlOGLG00000002607, EPlOGLG00000028101, ORGLA12G0036800, EPlOGLG00000015691, EPlOGLG00000008257, EPlOGLG00000019868, ORGLA08G0148700, ORGLA02G0334100, EPlOGLG00000017427, EPlOGLG00000026922, EPlOGLG00000040545, EPlOGLG00000003511, EPlOGLG00000000054, EPlOGLG00000037720, ORGLA11G0124800, EPlOGLG00000019950, ORGLA12G0147200, EPlOGLG00000027509, ORGLA07G0234400, EPlOGLG00000032915, ORGLA06G0097700, ORGLA08G0016900, ORGLA12G0033700,
ORGLA03G0291200, ORGLA05G0016200, ORGLA04G0058100, ORGLA02G0319200, ORGLA11G0092900, ORGLA09G0114400, ORGLA06G0124300, EPlOGLG00000033927, EPlOGLG00000040307, ORGLA01G0396400, EPlOGLG00000011768, ORGLA10G0095100, ORGLA10G0029000, EPlOGLG00000040990, EPlOGLG00000034408, ORGLA02G0314800, EPlOGLG00000031430, EPlOGLG00000033768, EPlOGLG00000001616, ORGLA05G0159500, ORGLA05G0115600, ORGLA02G0073000, EPlOGLG00000027776, EPlOGLG00000016535, EPlOGLG00000020236,
ORGLA02G0094400, EPlOGLG00000001244, EPlOGLG00000033604, ORGLA07G0186000, EPlOGLG00000038481, EPlOGLG00000016854, EPlOGLG00000004959, EPlOGLG00000011948, ORGLA06G0230600, EPlOGLG00000001627, ORGLA03G0200200, EPlOGLG00000038250, ORGLA06G0282400, ORGLA01G0147400, ORGLA02G0201400, ORGLA04G0052700, EPlOGLG00000038738, ORGLA10G0014200, EPlOGLG00000002740, ORGLA07G0211100, EPlOGLG00000011017, ORGLA11G0046000, ORGLA06G0026600, EPlOGLG00000024506, ORGLA11G0127000,
ORGLA08G0218000, EPlOGLG00000034907, EPlOGLG00000023729, EPlOGLG00000035510, ORGLA07G0118200, EPlOGLG00000019428, ORGLA09G0006000, ORGLA04G0184200, ORGLA07G0161000, EPlOGLG00000007922, EPlOGLG00000028119, EPlOGLG00000034567, EPlOGLG00000037098, EPlOGLG00000037403, ORGLA01G0386300, ORGLA03G0074400, EPlOGLG00000025359, ORGLA03G0270500, ORGLA09G0111100, ORGLA01G0377600, ORGLA10G0128500, ORGLA02G0062200, EPlOGLG00000039448, ORGLA08G0174300, EPlOGLG00000006457,
EPlOGLG00000040942, ORGLA08G0069100, EPlOGLG00000015456, EPlOGLG00000037687, ORGLA03G0179000, EPlOGLG00000014276, EPlOGLG00000019882, ORGLA08G0155700, EPlOGLG00000019909, ORGLA03G0359000, ORGLA02G0204200, ORGLA03G0260500, EPlOGLG00000040649, ORGLA12G0047000, ORGLA01G0409500, ORGLA02G0060300, EPlOGLG00000010410, EPlOGLG00000009198, EPlOGLG00000031396, EPlOGLG00000038854, ORGLA06G0003500, ORGLA08G0207300, ORGLA06G0088100, ORGLA10G0004200, ORGLA01G0349900,
ORGLA01G0043000, EPlOGLG00000034757, EPlOGLG00000026152, ORGLA02G0180500, ORGLA06G0016400, ORGLA05G0092400, ORGLA04G0139300, ORGLA01G0098500, EPlOGLG00000027398, ORGLA08G0074200, EPlOGLG00000028145, EPlOGLG00000037827, ORGLA06G0264100, EPlOGLG00000034094, ORGLA10G0052600, EPlOGLG00000034444, ORGLA02G0003300, EPlOGLG00000002769, ORGLA05G0071300, ORGLA07G0177300, ORGLA12G0008300, EPlOGLG00000001806, EPlOGLG00000019187, EPlOGLG00000015164, ORGLA03G0318100,
ORGLA08G0076200, ORGLA10G0138600, EPlOGLG00000018469, EPlOGLG00000002530, ORGLA09G0077900, EPlOGLG00000036229, ORGLA09G0019200, EPlOGLG00000003101, ORGLA07G0200000, EPlOGLG00000013225, EPlOGLG00000030698, ORGLA01G0350000, ORGLA04G0011500, EPlOGLG00000035064, ORGLA02G0326800, ORGLA01G0171600, EPlOGLG00000009074, EPlOGLG00000023123, ORGLA12G0174000, EPlOGLG00000013400, ORGLA01G0001500, EPlOGLG00000024765, EPlOGLG00000020827, ORGLA05G0013300, EPlOGLG00000033678,
EPlOGLG00000015187, ORGLA12G0116000, EPlOGLG00000032890, ORGLA05G0186400, EPlOGLG00000013413, EPlOGLG00000029767, ORGLA04G0259700, EPlOGLG00000033807, ORGLA05G0193300, EPlOGLG00000035825, ORGLA03G0125400, ORGLA03G0401000, ORGLA02G0327700, ORGLA06G0149100, ORGLA11G0175400, ORGLA12G0012000, ORGLA08G0137300, EPlOGLG00000018300, ORGLA04G0097700, EPlOGLG00000019209, EPlOGLG00000032278, ORGLA08G0039000, ORGLA12G0120900, ORGLA06G0034600, ORGLA05G0050900,
ORGLA09G0173000, ORGLA03G0381100, EPlOGLG00000007072, ORGLA06G0215900, EPlOGLG00000001895, ORGLA10G0044100, ORGLA08G0193900, EPlOGLG00000008673, ORGLA01G0205600, ORGLA07G0009600, EPlOGLG00000031509, ORGLA06G0054600, ORGLA03G0229700, ORGLA02G0232600, ORGLA02G0134000, ORGLA03G0224100, ORGLA02G0005600, EPlOGLG00000029863, ORGLA07G0216100, ORGLA02G0306300, ORGLA02G0021600, EPlOGLG00000027907, ORGLA02G0065500, ORGLA03G0366300, EPlOGLG00000005587,
ORGLA03G0285800, ORGLA01G0055800, ORGLA04G0097400, ORGLA06G0152600, EPlOGLG00000015612, EPlOGLG00000024203, EPlOGLG00000031421, EPlOGLG00000016310, ORGLA05G0096000, ORGLA05G0209900, ORGLA03G0278500, EPlOGLG00000036460, ORGLA02G0017700, ORGLA03G0181300, ORGLA12G0004600, ORGLA12G0001700, EPlOGLG00000018090, ORGLA08G0119300, ORGLA01G0247000, EPlOGLG00000034977, EPlOGLG00000036476, ORGLA03G0316700, ORGLA03G0091800, EPlOGLG00000029912, ORGLA10G0076100,
ORGLA11G0177500, ORGLA04G0264100, ORGLA05G0188600, ORGLA08G0133500, ORGLA06G0093400, ORGLA01G0052900, ORGLA01G0199300, ORGLA01G0401800, EPlOGLG00000041038, ORGLA10G0063600, ORGLA05G0104600, EPlOGLG00000031347, ORGLA01G0268100, EPlOGLG00000002379, ORGLA12G0010600, ORGLA02G0235500, EPlOGLG00000024710, EPlOGLG00000019959, EPlOGLG00000018624, ORGLA02G0149000, ORGLA07G0000600, ORGLA09G0039300, ORGLA01G0075600, EPlOGLG00000026055, ORGLA03G0002100,
ORGLA11G0063800, EPlOGLG00000018873, ORGLA03G0053400, ORGLA02G0090200, ORGLA02G0209200, EPlOGLG00000017971, EPlOGLG00000041026, EPlOGLG00000003155, EPlOGLG00000017890, ORGLA03G0198200, ORGLA02G0115600, ORGLA01G0006700, ORGLA11G0019200, ORGLA11G0051300, ORGLA03G0197200, ORGLA07G0049700, ORGLA06G0294300, ORGLA03G0352400, ORGLA04G0212700, ORGLA01G0256700, ORGLA12G0134500, ORGLA08G0067500, EPlOGLG00000008087, EPlOGLG00000031812, ORGLA02G0087100,
EPlOGLG00000039831, EPlOGLG00000007004, ORGLA01G0178500, EPlOGLG00000034020, ORGLA08G0157400, EPlOGLG00000027754, ORGLA08G0016500, ORGLA06G0209200, ORGLA12G0092200, EPlOGLG00000010808, ORGLA04G0144900, ORGLA03G0127600, EPlOGLG00000001106, ORGLA06G0007400, ORGLA03G0350600, ORGLA03G0293200, ORGLA09G0079400, ORGLA01G0315400, ORGLA11G0080600, ORGLA11G0067300, EPlOGLG00000025771, ORGLA05G0243600, EPlOGLG00000002019, EPlOGLG00000030648, ORGLA03G0090900,
EPlOGLG00000015937, ORGLA02G0055800, EPlOGLG00000020927, ORGLA11G0194400, EPlOGLG00000014252, EPlOGLG00000003044, ORGLA04G0029400, ORGLA03G0219400, EPlOGLG00000031764, ORGLA01G0379700, EPlOGLG00000005530, EPlOGLG00000039467, ORGLA08G0212800, ORGLA01G0329000, EPlOGLG00000023493, ORGLA03G0244600, EPlOGLG00000000743, ORGLA01G0230100, EPlOGLG00000022941, ORGLA05G0058400, ORGLA05G0223000, EPlOGLG00000031402, ORGLA12G0186800, EPlOGLG00000008329, ORGLA07G0266400,
ORGLA12G0169700, ORGLA03G0142800, ORGLA08G0064400, ORGLA08G0110800, EPlOGLG00000006690, EPlOGLG00000036319, ORGLA03G0336500, EPlOGLG00000026777, EPlOGLG00000013467, ORGLA01G0290600, ORGLA02G0077800, EPlOGLG00000017585, EPlOGLG00000022650, EPlOGLG00000026821, ORGLA07G0005100, EPlOGLG00000001927, EPlOGLG00000004151, EPlOGLG00000021203, ORGLA02G0310300, EPlOGLG00000019853, ORGLA09G0144300, ORGLA04G0272600, ORGLA06G0148600, ORGLA03G0053500, ORGLA08G0166100,
ORGLA02G0259100, ORGLA05G0023900, EPlOGLG00000038284, ORGLA01G0079500, EPlOGLG00000033412, EPlOGLG00000019403, ORGLA09G0131700, EPlOGLG00000018436, EPlOGLG00000012451, ORGLA11G0010400, ORGLA11G0008600, EPlOGLG00000002272, EPlOGLG00000039625, ORGLA07G0031000, ORGLA06G0278000, ORGLA11G0208100, ORGLA03G0399400, ORGLA03G0378900, ORGLA07G0229300, EPlOGLG00000015918, EPlOGLG00000018590, ORGLA12G0200100, ORGLA08G0076900, ORGLA03G0403500, ORGLA11G0070600,
ORGLA08G0144300, EPlOGLG00000031705, EPlOGLG00000019339, EPlOGLG00000019418, ORGLA03G0291600, EPlOGLG00000001771, EPlOGLG00000017348, ORGLA12G0178100, EPlOGLG00000001671, ORGLA03G0117800, ORGLA01G0172900, EPlOGLG00000017539, ORGLA03G0140900, EPlOGLG00000012580, EPlOGLG00000040907, EPlOGLG00000027181, ORGLA03G0004300, ORGLA02G0061700, EPlOGLG00000035537, EPlOGLG00000035532, EPlOGLG00000030759, EPlOGLG00000019929, EPlOGLG00000021342, EPlOGLG00000035941, ORGLA01G0369200,
ORGLA10G0031400, ORGLA12G0027500, ORGLA06G0010300, EPlOGLG00000001590, ORGLA01G0323800, EPlOGLG00000033445, ORGLA08G0176500, ORGLA03G0050900, EPlOGLG00000034072, EPlOGLG00000014236, ORGLA06G0176100, ORGLA04G0100900, ORGLA04G0136300, EPlOGLG00000025995, EPlOGLG00000008085, EPlOGLG00000032263, EPlOGLG00000034406, ORGLA11G0022700, ORGLA01G0163300, EPlOGLG00000031521, EPlOGLG00000036073, ORGLA06G0139600, ORGLA08G0218500, ORGLA08G0006700, ORGLA05G0114300,
ORGLA01G0219900, EPlOGLG00000009730, EPlOGLG00000008026, EPlOGLG00000018199, EPlOGLG00000035837, EPlOGLG00000018485, EPlOGLG00000018798, EPlOGLG00000021576, EPlOGLG00000033470, EPlOGLG00000035521, ORGLA03G0298000, ORGLA03G0103800, ORGLA12G0190600, ORGLA02G0129400, ORGLA03G0316800, ORGLA01G0410900, ORGLA11G0105100, ORGLA02G0269400, ORGLA03G0370800, ORGLA04G0100300, ORGLA03G0347300, ORGLA12G0143600, EPlOGLG00000001899, EPlOGLG00000018823, EPlOGLG00000035543,
ORGLA09G0054700, ORGLA06G0060400, ORGLA05G0146700, ORGLA02G0281000, ORGLA01G0075800, EPlOGLG00000028781, ORGLA07G0093500, EPlOGLG00000025373, EPlOGLG00000039787, EPlOGLG00000027110, EPlOGLG00000003167, ORGLA01G0383600, ORGLA05G0207300, ORGLA09G0169600, EPlOGLG00000038561, ORGLA01G0312100, ORGLA06G0242200, ORGLA08G0163100, EPlOGLG00000022837, ORGLA09G0172800, ORGLA02G0067400, ORGLA08G0118600, EPlOGLG00000040948, EPlOGLG00000014141, ORGLA03G0373800,
ORGLA03G0233700, ORGLA12G0009900, ORGLA11G0158100, ORGLA08G0112600, ORGLA03G0186800, ORGLA06G0227800, EPlOGLG00000000926, ORGLA06G0249600, ORGLA03G0142000, ORGLA12G0089200, ORGLA06G0063300, EPlOGLG00000035288, EPlOGLG00000038549, ORGLA09G0000400, EPlOGLG00000003964, EPlOGLG00000012959, ORGLA09G0102300, ORGLA10G0006200, EPlOGLG00000021851, EPlOGLG00000004083, ORGLA12G0132700, ORGLA08G0184800, ORGLA05G0163600, EPlOGLG00000010496, ORGLA03G0324700,
ORGLA12G0133800, ORGLA06G0140000, ORGLA10G0058900, ORGLA11G0209500, ORGLA08G0184200, EPlOGLG00000001084, ORGLA01G0343500, ORGLA05G0127600, ORGLA06G0087700, ORGLA02G0246400, EPlOGLG00000041021, ORGLA08G0216100, ORGLA01G0216800, EPlOGLG00000003652, ORGLA03G0310700, ORGLA05G0140300, EPlOGLG00000019274, EPlOGLG00000037382, ORGLA01G0310600, ORGLA03G0412000, EPlOGLG00000031970, EPlOGLG00000024119, ORGLA04G0204200, EPlOGLG00000029216, EPlOGLG00000009964,
EPlOGLG00000032791, ORGLA01G0128000, EPlOGLG00000014274, ORGLA07G0180600, EPlOGLG00000029397, EPlOGLG00000002281, EPlOGLG00000016060, ORGLA04G0153800, ORGLA01G0310900, ORGLA11G0089800, ORGLA02G0166300, ORGLA05G0097800, ORGLA10G0164600, ORGLA11G0031000, EPlOGLG00000039875, EPlOGLG00000010803, ORGLA10G0150700, EPlOGLG00000031365, ORGLA01G0076700, EPlOGLG00000034937, ORGLA05G0148800, ORGLA05G0213600, EPlOGLG00000013570, EPlOGLG00000022945, ORGLA03G0226700,
ORGLA05G0048600, ORGLA08G0215900, ORGLA08G0201600, EPlOGLG00000033432, ORGLA06G0284500, ORGLA06G0231900, EPlOGLG00000000137, ORGLA11G0147000, EPlOGLG00000020290, ORGLA05G0021700, ORGLA03G0138400, EPlOGLG00000019906, ORGLA08G0081200, ORGLA08G0189600, EPlOGLG00000035002, ORGLA09G0142200, EPlOGLG00000034432, EPlOGLG00000002333, ORGLA08G0010200, ORGLA01G0304500, ORGLA03G0119600, ORGLA06G0200500, ORGLA03G0160400, ORGLA12G0016200, EPlOGLG00000039504,
EPlOGLG00000001633, EPlOGLG00000006823, ORGLA03G0005700, ORGLA10G0123900, ORGLA07G0015700, ORGLA09G0118200, ORGLA05G0222000, EPlOGLG00000033775, ORGLA01G0025700, EPlOGLG00000036303, ORGLA01G0003500, ORGLA08G0210900, EPlOGLG00000011700, ORGLA05G0096300, ORGLA10G0032600, ORGLA01G0281800, EPlOGLG00000017851, EPlOGLG00000032834, ORGLA03G0026600, EPlOGLG00000006085, ORGLA08G0003500, ORGLA06G0057100, EPlOGLG00000025341, EPlOGLG00000014275, EPlOGLG00000028569,
ORGLA08G0218400, ORGLA03G0250400, ORGLA11G0087000, ORGLA07G0001400, ORGLA09G0161800, EPlOGLG00000019531, ORGLA02G0015000, EPlOGLG00000000082, EPlOGLG00000033132, ORGLA06G0058400, ORGLA06G0255900, ORGLA07G0268500, EPlOGLG00000015473, ORGLA07G0170600, ORGLA12G0074500, ORGLA01G0070200, EPlOGLG00000038359, ORGLA12G0140800, ORGLA03G0351300, ORGLA09G0166700, EPlOGLG00000028308, EPlOGLG00000001594, ORGLA05G0173100, EPlOGLG00000025045, ORGLA08G0100400,
ORGLA10G0072200, ORGLA02G0233700, EPlOGLG00000029173, EPlOGLG00000001970, EPlOGLG00000026012, EPlOGLG00000031400, EPlOGLG00000000839, EPlOGLG00000036426, EPlOGLG00000021379, ORGLA06G0195200, EPlOGLG00000001785, EPlOGLG00000028801, EPlOGLG00000026473, ORGLA01G0293300, ORGLA02G0181500, ORGLA02G0254100, EPlOGLG00000029868, EPlOGLG00000033583, ORGLA05G0019700, EPlOGLG00000041023, EPlOGLG00000025347, ORGLA07G0152500, ORGLA09G0003100, EPlOGLG00000035555, EPlOGLG00000019024
